Organism: Populus trichocarpa
Source: PlantGSEA

Genes (21):
Potri.001G104600, Potri.001G106100, Potri.001G246900, Potri.001G272700, Potri.001G272800, Potri.001G464400, Potri.002G021800, Potri.003G125400, Potri.003G126800, Potri.005G239900, Potri.006G035400, Potri.006G095000, Potri.009G040200, Potri.009G067100, Potri.009G067200, Potri.011G162500, Potri.012G047600, Potri.015G038800, Potri.016G033200, Potri.016G107300, Potri.016G109300

Gene set: KEGG_TUBULIN_BETA
tubulin beta
